Organism: Arabidopsis thaliana
Source: MapMan bin assignment (PLAZA 5.0)

Genes assigned to this bin (12):
- AT1G17150 (Pectin lyase-like superfamily protein)
- AT1G43080 (Pectin lyase-like superfamily protein)
- AT1G43090 (Pectin lyase-like superfamily protein)
- AT1G43100 (Pectin lyase-like superfamily protein)
- AT1G78400 (Pectin lyase-like superfamily protein)
- AT2G15450 (Pectin lyase-like superfamily protein)
- AT2G15460 (Pectin lyase-like superfamily protein)
- AT2G15470 (Pectin lyase-like superfamily protein)
- AT2G26620 (Pectin lyase-like superfamily protein)
- AT2G33160 (glycoside hydrolase family 28 protein / polygalacturonase (pectinase) family protein)
- AT2G40310 (Pectin lyase-like superfamily protein)
- AT4G13760 (Pectin lyase-like superfamily protein)

MapMan bin: Cell wall organisation > pectin > modification and degradation > pectin lyase
Identifier: 21.3.5.3
Parent bin: Cell wall organisation > pectin > modification and degradation
